Glutathione metabolism in Streptomyces sporangiiformans

Class: Sulfur metabolism. Proteins placed by automatic annotation (unreviewed entries).

Member: glutathione gamma-glutamate hydrolase (EC 3.4.19.13); gamma-glutamyltransferase (EC 2.3.2.2). Genes: ggt (FGD71_033510, A0A505DFQ5)
  glutathione + H2O = L-cysteinylglycine + L-glutamate [RHEA:28807]
  an N-terminal (5-L-glutamyl)-[peptide] + an alpha-amino acid = 5-L-glutamyl amino acid + an N-terminal L-alpha-aminoacyl-[peptide] [RHEA:23904]
  an S-substituted glutathione + H2O = an S-substituted L-cysteinylglycine + L-glutamate [RHEA:59468]
